Lipoprotein biosynthesis (N-acyl transfer) in Xylanimonas allomyrinae

Class: Protein modification. Proteins placed by automatic annotation (unreviewed entries).

Member: apolipoprotein N-acyltransferase (EC 2.3.1.269). Genes: lnt (ET495_04660, A0A4P6EQS9)
  N-terminal S-1,2-diacyl-sn-glyceryl-L-cysteinyl-[lipoprotein] + a glycerophospholipid = N-acyl-S-1,2-diacyl-sn-glyceryl-L-cysteinyl-[lipoprotein] + a 2-acyl-sn-glycero-3-phospholipid + H(+) [RHEA:48228]
